Pathway: Bacterial secretion system - Xanthomonas vesicatoria
KEGG pathway xve03070
Organism: Xanthomonas vesicatoria (Prokaryotes > Bacteria > other Gammaproteobacteria > Xanthomonas)
Derived from the reference map by orthology, which does not show that the pathway is active here.
Class: Environmental Information Processing > Membrane transport

Gram-negative bacteria secrete a wide range of proteins whose functions include biogenesis of organelles, such as pilli and flagella, nutrient acquisition, virulence, and efflux of drugs and other toxins. Six distinct secretion systems have been shown to mediate protein export through the inner and outer membranes of Gram-negative bacteria. These pathways are highly conserved throughout the Gram-negative bacterial species. In Gram-positive bacteria, secreted proteins are commonly translocated across the single membrane by the Sec pathway or the two-arginine (Tat) pathway.

Genes:
BJD12_08320: hypothetical protein [K12340]
BJD12_07875: EscC/YscC/HrcC family type III secretion system outer membrane ring protein [K03219]
BJD12_07905: EscJ/YscJ/HrcJ family type III secretion inner membrane ring protein [K03222]
BJD12_07940: EscR/YscR/HrcR family type III secretion system export apparatus protein [K03226]
BJD12_07945: EscS/YscS/HrcS family type III secretion system export apparatus protein [K03227]
BJD12_07880: EscT/YscT/HrcT family type III secretion system export apparatus protein [K03228]
BJD12_07920: EscU/YscU/HrcU family type III secretion system export apparatus switch protein [K03229]
BJD12_07925: EscV/YscV/HrcV family type III secretion system export apparatus protein [K03230]
BJD12_07890: EscN/YscN/HrcN family type III secretion system ATPase [K03224; EC 7.4.2.8]
BJD12_07935: aldolase [K03225]
BJD12_07895: ATP-dependent helicase HrpB [K03223]
BJD12_16325: type II secretion system protein GspD [K02453]
BJD12_16560: type II secretion system protein GspD [K02453]
BJD12_16320: type II secretion system protein C [K02452]
BJD12_16335: type II secretion system protein GspF [K02455]
BJD12_16515: type II secretion system protein GspF [K02455]
BJD12_16340: type II secretion system protein GspG [K02456]
BJD12_16520: type II secretion system protein GspG [K02456]
BJD12_16345: type II secretion system protein GspH [K02457]
BJD12_16525: type II secretion system protein GspH [K02457]
BJD12_16350: type II secretion system protein GspI [K02458]
BJD12_16530: general secretion pathway protein GspI [K02458]
BJD12_16355: type II secretion system protein GspJ [K02459]
BJD12_16535: general secretion pathway protein GspJ [K02459]
BJD12_16360: type II secretion system protein K [K02460]
BJD12_16540: general secretion pathway protein GspK [K02460]
BJD12_16365: type II secretion system protein GspL [K02461]
BJD12_16545: general secretion pathway protein GspL [K02461]
BJD12_16370: type II secretion system protein M [K02462]
BJD12_16550: general secretion pathway protein GspM [K02462]
BJD12_11750: type II secretion system protein E [K02454; EC 7.4.2.8]
BJD12_16330: type II secretion system protein GspE [K02454; EC 7.4.2.8]
BJD12_16510: type II secretion system protein GspE [K02454; EC 7.4.2.8]
BJD12_03575: protein-export membrane protein SecD [K03072]
BJD12_03570: protein-export membrane protein SecF [K03074]
BJD12_17745: preprotein translocase subunit SecE [K03073]
BJD12_04375: preprotein translocase subunit SecG [K03075]
BJD12_17910: preprotein translocase subunit SecY [K03076]
BJD12_03580: preprotein translocase subunit YajC [K03210]
BJD12_12510: membrane protein insertase YidC [K03217]
BJD12_16925: preprotein translocase subunit SecA [K03070; EC 7.4.2.8]
BJD12_03770: signal recognition particle-docking protein FtsY [K03110]
BJD12_13680: protein-export chaperone SecB [K03071]
BJD12_19765: signal recognition particle protein [K03106; EC 3.6.5.4]
tatA (BJD12_11785): Sec-independent protein translocase TatA [K03116]
BJD12_11780: twin arginine-targeting protein translocase TatB [K03117]
BJD12_11775: twin arginine-targeting protein translocase TatC [K03118]
BJD12_04105: hypothetical protein [K03194]
BJD12_23515: transglycosylase [K03194]
BJD12_04100: hypothetical protein [K03197]
BJD12_04095: hypothetical protein [K03198]
BJD12_04085: hypothetical protein [K03200]
BJD12_04120: type IV secretion system protein VirB9 [K03204]
BJD12_04080: hypothetical protein [K03201]
BJD12_04125: conjugative transfer protein [K03203]
BJD12_04115: hypothetical protein [K03195]
BJD12_04090: hypothetical protein [K03199; EC 7.4.2.8]
BJD12_04110: P-type DNA transfer ATPase VirB11 [K03196; EC 7.4.2.8]
BJD12_04135: hypothetical protein [K03205; EC 7.4.2.8]
BJD12_11335: type IV secretion protein Rhs [K11904]
BJD12_11430: hypothetical protein [K11903]
BJD12_11290: type VI secretion protein [K11891]
BJD12_11295: hypothetical protein [K11892]
BJD12_11405: ClpV1 family T6SS ATPase [K11907]
